Glyoxylate cycle in Rhizorhabdus histidinilytica

Class: Carbohydrate metabolism. Proteins placed by automatic annotation (unreviewed entries).

Sub-pathway: (S)-malate from isocitrate
Step 2 of 2: malate synthase (EC 2.3.3.9). Genes: glcB (SAMN06295920_102299, A0A1T5AY85)
  glyoxylate + acetyl-CoA + H2O = (S)-malate + CoA + H(+) [RHEA:18181]
